Pathway: Spliceosome - Rana temporaria (common frog) (part 2 of 2)
KEGG pathway rtem03040
Organism: Rana temporaria (common frog) (Eukaryotes > Animals > Amphibians > Anura)
Projected from a reference pathway through KEGG orthologs, so not all of it need apply to this organism.

## Genes
- 120938198: U5 spliceosomal RNA [K14279]
- 120938200: U5 spliceosomal RNA [K14279]
- 120938201: U5 spliceosomal RNA [K14279]
- 120938202: U5 spliceosomal RNA [K14279]
- 120938203: U5 spliceosomal RNA [K14279]
- 120938204: U5 spliceosomal RNA [K14279]
- 120938205: U5 spliceosomal RNA [K14279]
- 120938206: U5 spliceosomal RNA [K14279]
- 120938207: U5 spliceosomal RNA [K14279]
- 120938208: U5 spliceosomal RNA [K14279]
- 120938210: U5 spliceosomal RNA [K14279]
- 120938211: U5 spliceosomal RNA [K14279]
- 120938212: U5 spliceosomal RNA [K14279]
- 120938213: U5 spliceosomal RNA [K14279]
- 120938214: U5 spliceosomal RNA [K14279]
- 120938215: U5 spliceosomal RNA [K14279]
- 120938216: U5 spliceosomal RNA [K14279]
- 120938217: U5 spliceosomal RNA [K14279]
- 120938218: U5 spliceosomal RNA [K14279]
- 120938219: U5 spliceosomal RNA [K14279]
- 120938220: U5 spliceosomal RNA [K14279]
- 120938221: U5 spliceosomal RNA [K14279]
- 120938222: U5 spliceosomal RNA [K14279]
- 120938223: U5 spliceosomal RNA [K14279]
- 120938224: U5 spliceosomal RNA [K14279]
- 120938225: U5 spliceosomal RNA [K14279]
- 120938226: U5 spliceosomal RNA [K14279]
- 120938227: U5 spliceosomal RNA [K14279]
- 120938228: U5 spliceosomal RNA [K14279]
- 120938229: U5 spliceosomal RNA [K14279]
- 120938230: U5 spliceosomal RNA [K14279]
- 120938231: U5 spliceosomal RNA [K14279]
- 120938232: U5 spliceosomal RNA [K14279]
- 120938233: U5 spliceosomal RNA [K14279]
- 120938234: U5 spliceosomal RNA [K14279]
- 120938235: U5 spliceosomal RNA [K14279]
- 120938236: U5 spliceosomal RNA [K14279]
- 120938237: U5 spliceosomal RNA [K14279]
- 120938238: U5 spliceosomal RNA [K14279]
- 120938239: U5 spliceosomal RNA [K14279]
- 120938240: U5 spliceosomal RNA [K14279]
- 120938241: U5 spliceosomal RNA [K14279]
- 120938242: U5 spliceosomal RNA [K14279]
- 120938243: U5 spliceosomal RNA [K14279]
- 120938244: U5 spliceosomal RNA [K14279]
- 120938245: U5 spliceosomal RNA [K14279]
- 120938246: U5 spliceosomal RNA [K14279]
- 120938247: U5 spliceosomal RNA [K14279]
- 120938248: U5 spliceosomal RNA [K14279]
- 120938249: U5 spliceosomal RNA [K14279]
- 120938250: U5 spliceosomal RNA [K14279]
- 120938251: U5 spliceosomal RNA [K14279]
- 120938252: U5 spliceosomal RNA [K14279]
- 120938253: U5 spliceosomal RNA [K14279]
- 120938254: U5 spliceosomal RNA [K14279]
- 120938256: U5 spliceosomal RNA [K14279]
- 120938257: U5 spliceosomal RNA [K14279]
- 120938258: U5 spliceosomal RNA [K14279]
- 120938259: U5 spliceosomal RNA [K14279]
- 120938260: U5 spliceosomal RNA [K14279]
- 120938261: U5 spliceosomal RNA [K14279]
- 120938262: U5 spliceosomal RNA [K14279]
- 120938263: U5 spliceosomal RNA [K14279]
- 120938264: U5 spliceosomal RNA [K14279]
- 120938265: U5 spliceosomal RNA [K14279]
- 120938266: U5 spliceosomal RNA [K14279]
- 120938267: U5 spliceosomal RNA [K14279]
- 120938268: U5 spliceosomal RNA [K14279]
- 120938269: U5 spliceosomal RNA [K14279]
- 120938270: U5 spliceosomal RNA [K14279]
- 120938271: U5 spliceosomal RNA [K14279]
- 120938272: U5 spliceosomal RNA [K14279]
- 120938273: U5 spliceosomal RNA [K14279]
- 120938274: U5 spliceosomal RNA [K14279]
- 120938275: U5 spliceosomal RNA [K14279]
- 120938276: U5 spliceosomal RNA [K14279]
- 120938277: U5 spliceosomal RNA [K14279]
- 120938278: U5 spliceosomal RNA [K14279]
- 120938279: U5 spliceosomal RNA [K14279]
- 120938280: U5 spliceosomal RNA [K14279]
- 120938282: U5 spliceosomal RNA [K14279]
- 120938283: U5 spliceosomal RNA [K14279]
- 120938284: U5 spliceosomal RNA [K14279]
- 120938285: U5 spliceosomal RNA [K14279]
- 120938286: U5 spliceosomal RNA [K14279]
- 120938287: U5 spliceosomal RNA [K14279]
- 120938288: U5 spliceosomal RNA [K14279]
- 120938289: U5 spliceosomal RNA [K14279]
- 120938290: U5 spliceosomal RNA [K14279]
- 120938291: U5 spliceosomal RNA [K14279]
- 120938292: U5 spliceosomal RNA [K14279]
- 120938293: U5 spliceosomal RNA [K14279]
- 120938294: U5 spliceosomal RNA [K14279]
- 120938295: U5 spliceosomal RNA [K14279]
- 120938296: U5 spliceosomal RNA [K14279]
- 120938298: U5 spliceosomal RNA [K14279]
- 120938299: U5 spliceosomal RNA [K14279]
- 120938300: U5 spliceosomal RNA [K14279]
- 120938301: U5 spliceosomal RNA [K14279]
- 120938302: U5 spliceosomal RNA [K14279]
- 120938303: U5 spliceosomal RNA [K14279]
- 120938305: U5 spliceosomal RNA [K14279]
- 120938306: U5 spliceosomal RNA [K14279]
- 120938307: U5 spliceosomal RNA [K14279]
- 120938308: U5 spliceosomal RNA [K14279]
- 120938309: U5 spliceosomal RNA [K14279]
- 120938310: U5 spliceosomal RNA [K14279]
- 120938311: U5 spliceosomal RNA [K14279]
- 120938312: U5 spliceosomal RNA [K14279]
- 120938314: U5 spliceosomal RNA [K14279]
- 120938315: U5 spliceosomal RNA [K14279]
- 120938316: U5 spliceosomal RNA [K14279]
- 120938317: U5 spliceosomal RNA [K14279]
- 120938318: U5 spliceosomal RNA [K14279]
- 120938319: U5 spliceosomal RNA [K14279]
- 120938320: U5 spliceosomal RNA [K14279]
- 120938321: U5 spliceosomal RNA [K14279]
- 120938322: U5 spliceosomal RNA [K14279]
- 120938323: U5 spliceosomal RNA [K14279]
- 120938324: U5 spliceosomal RNA [K14279]
- 120938325: U5 spliceosomal RNA [K14279]
- 120938326: U5 spliceosomal RNA [K14279]
- 120938327: U5 spliceosomal RNA [K14279]
- 120938328: U5 spliceosomal RNA [K14279]
- 120938329: U5 spliceosomal RNA [K14279]
- 120938330: U5 spliceosomal RNA [K14279]
- 120938331: U5 spliceosomal RNA [K14279]
- 120938332: U5 spliceosomal RNA [K14279]
- 120938333: U5 spliceosomal RNA [K14279]
- 120938334: U5 spliceosomal RNA [K14279]
- 120938335: U5 spliceosomal RNA [K14279]
- 120938336: U5 spliceosomal RNA [K14279]
- 120938337: U5 spliceosomal RNA [K14279]
- 120938338: U5 spliceosomal RNA [K14279]
- 120938340: U5 spliceosomal RNA [K14279]
- 120938341: U5 spliceosomal RNA [K14279]
- 120938342: U5 spliceosomal RNA [K14279]
- 120938343: U5 spliceosomal RNA [K14279]
- 120938344: U5 spliceosomal RNA [K14279]
- 120938345: U5 spliceosomal RNA [K14279]
- 120938346: U5 spliceosomal RNA [K14279]
- 120938347: U5 spliceosomal RNA [K14279]
- 120938348: U5 spliceosomal RNA [K14279]
- 120938349: U5 spliceosomal RNA [K14279]
- 120938350: U5 spliceosomal RNA [K14279]
- 120938351: U5 spliceosomal RNA [K14279]
- 120938352: U5 spliceosomal RNA [K14279]
- 120938353: U5 spliceosomal RNA [K14279]
- 120938354: U5 spliceosomal RNA [K14279]
- 120938360: U5 spliceosomal RNA [K14279]
- 120938361: U5 spliceosomal RNA [K14279]
- 120938362: U5 spliceosomal RNA [K14279]
- 120938363: U5 spliceosomal RNA [K14279]
- 120938364: U5 spliceosomal RNA [K14279]
- 120938366: U5 spliceosomal RNA [K14279]
- 120938367: U5 spliceosomal RNA [K14279]
- 120938368: U5 spliceosomal RNA [K14279]
- 120938369: U5 spliceosomal RNA [K14279]
- 120938370: U5 spliceosomal RNA [K14279]
- 120938371: U5 spliceosomal RNA [K14279]
- 120938372: U5 spliceosomal RNA [K14279]
- 120938373: U5 spliceosomal RNA [K14279]
- 120938761: U5 spliceosomal RNA [K14279]
- 120938762: U5 spliceosomal RNA [K14279]
- 120938763: U5 spliceosomal RNA [K14279]
- 120938765: U5 spliceosomal RNA [K14279]
- 120938766: U5 spliceosomal RNA [K14279]
- 120938767: U5 spliceosomal RNA [K14279]
- 120938768: U5 spliceosomal RNA [K14279]
- 120938769: U5 spliceosomal RNA [K14279]
- 120938770: U5 spliceosomal RNA [K14279]
- 120938771: U5 spliceosomal RNA [K14279]
- 120938772: U5 spliceosomal RNA [K14279]
- 120938773: U5 spliceosomal RNA [K14279]
- 120938774: U5 spliceosomal RNA [K14279]
- 120938775: U5 spliceosomal RNA [K14279]
- 120938777: U5 spliceosomal RNA [K14279]
- 120938778: U5 spliceosomal RNA [K14279]
- 120938779: U5 spliceosomal RNA [K14279]
- 120938780: U5 spliceosomal RNA [K14279]
- 120938781: U5 spliceosomal RNA [K14279]
- 120938782: U5 spliceosomal RNA [K14279]
- 120938783: U5 spliceosomal RNA [K14279]
- 120938784: U5 spliceosomal RNA [K14279]
- 120938785: U5 spliceosomal RNA [K14279]
- 120938786: U5 spliceosomal RNA [K14279]
- 120938788: U5 spliceosomal RNA [K14279]
- 120938789: U5 spliceosomal RNA [K14279]
- 120938790: U5 spliceosomal RNA [K14279]
- 120938791: U5 spliceosomal RNA [K14279]
- 120938792: U5 spliceosomal RNA [K14279]
- 120938793: U5 spliceosomal RNA [K14279]
- 120938794: U5 spliceosomal RNA [K14279]
- 120938795: U5 spliceosomal RNA [K14279]
- 120938796: U5 spliceosomal RNA [K14279]
- 120938797: U5 spliceosomal RNA [K14279]
- 120938798: U5 spliceosomal RNA [K14279]
- 120938799: U5 spliceosomal RNA [K14279]
- 120938800: U5 spliceosomal RNA [K14279]
- 120938801: U5 spliceosomal RNA [K14279]
- 120938802: U5 spliceosomal RNA [K14279]
- 120938803: U5 spliceosomal RNA [K14279]
- 120938804: U5 spliceosomal RNA [K14279]
- 120938805: U5 spliceosomal RNA [K14279]
- 120938806: U5 spliceosomal RNA [K14279]
- 120938807: U5 spliceosomal RNA [K14279]
- 120938808: U5 spliceosomal RNA [K14279]
- 120938809: U5 spliceosomal RNA [K14279]
- 120938810: U5 spliceosomal RNA [K14279]
- 120938811: U5 spliceosomal RNA [K14279]
- 120938812: U5 spliceosomal RNA [K14279]
- 120938814: U5 spliceosomal RNA [K14279]
- 120938815: U5 spliceosomal RNA [K14279]
- 120938816: U5 spliceosomal RNA [K14279]
- 120938817: U5 spliceosomal RNA [K14279]
- 120941791: U5 spliceosomal RNA [K14279]
- 120941793: U5 spliceosomal RNA [K14279]
- 120941794: U5 spliceosomal RNA [K14279]
- 120941795: U5 spliceosomal RNA [K14279]
- 120941796: U5 spliceosomal RNA [K14279]
- 120941797: U5 spliceosomal RNA [K14279]
- 120941798: U5 spliceosomal RNA [K14279]
- 120941799: U5 spliceosomal RNA [K14279]
- 120941800: U5 spliceosomal RNA [K14279]
- 120941801: U5 spliceosomal RNA [K14279]
- 120941802: U5 spliceosomal RNA [K14279]
- 120941803: U5 spliceosomal RNA [K14279]
- 120941804: U5 spliceosomal RNA [K14279]
- 120941805: U5 spliceosomal RNA [K14279]
- 120941806: U5 spliceosomal RNA [K14279]
- 120941807: U5 spliceosomal RNA [K14279]
- 120941809: U5 spliceosomal RNA [K14279]
- 120941810: U5 spliceosomal RNA [K14279]
- 120941811: U5 spliceosomal RNA [K14279]
- 120941812: U5 spliceosomal RNA [K14279]
- 120941813: U5 spliceosomal RNA [K14279]
- 120941814: U5 spliceosomal RNA [K14279]
- 120941815: U5 spliceosomal RNA [K14279]
- 120941816: U5 spliceosomal RNA [K14279]
- 120941817: U5 spliceosomal RNA [K14279]
- 120941818: U5 spliceosomal RNA [K14279]
- 120941819: U5 spliceosomal RNA [K14279]
- 120941820: U5 spliceosomal RNA [K14279]
- 120941821: U5 spliceosomal RNA [K14279]
- 120941822: U5 spliceosomal RNA [K14279]
- 120941823: U5 spliceosomal RNA [K14279]
- 120941825: U5 spliceosomal RNA [K14279]
- 120941826: U5 spliceosomal RNA [K14279]
- 120941827: U5 spliceosomal RNA [K14279]
- 120941828: U5 spliceosomal RNA [K14279]
- 120941829: U5 spliceosomal RNA [K14279]
- 120941830: U5 spliceosomal RNA [K14279]
- 120941831: U5 spliceosomal RNA [K14279]
- 120941832: U5 spliceosomal RNA [K14279]
- 120941833: U5 spliceosomal RNA [K14279]
- 120941834: U5 spliceosomal RNA [K14279]
- 120941835: U5 spliceosomal RNA [K14279]
- 120941836: U5 spliceosomal RNA [K14279]
- 120941837: U5 spliceosomal RNA [K14279]
- 120941838: U5 spliceosomal RNA [K14279]
- 120941839: U5 spliceosomal RNA [K14279]
- 120941840: U5 spliceosomal RNA [K14279]
- 120941841: U5 spliceosomal RNA [K14279]
- 120941842: U5 spliceosomal RNA [K14279]
- 120941843: U5 spliceosomal RNA [K14279]
- 120941845: U5 spliceosomal RNA [K14279]
- 120941846: U5 spliceosomal RNA [K14279]
- 120941847: U5 spliceosomal RNA [K14279]
- 120941848: U5 spliceosomal RNA [K14279]
- 120941849: U5 spliceosomal RNA [K14279]
- 120941851: U5 spliceosomal RNA [K14279]
- 120941852: U5 spliceosomal RNA [K14279]
- 120941853: U5 spliceosomal RNA [K14279]
- 120941854: U5 spliceosomal RNA [K14279]
- 120941855: U5 spliceosomal RNA [K14279]
- 120941856: U5 spliceosomal RNA [K14279]
- 120941857: U5 spliceosomal RNA [K14279]
- 120941858: U5 spliceosomal RNA [K14279]
- 120941859: U5 spliceosomal RNA [K14279]
- 120941860: U5 spliceosomal RNA [K14279]
- 120941861: U5 spliceosomal RNA [K14279]
- 120941862: U5 spliceosomal RNA [K14279]
- 120941863: U5 spliceosomal RNA [K14279]
- 120941864: U5 spliceosomal RNA [K14279]
- 120941865: U5 spliceosomal RNA [K14279]
- 120941866: U5 spliceosomal RNA [K14279]
- 120941867: U5 spliceosomal RNA [K14279]
- 120941868: U5 spliceosomal RNA [K14279]
- 120941869: U5 spliceosomal RNA [K14279]
- 120941870: U5 spliceosomal RNA [K14279]
- 120941871: U5 spliceosomal RNA [K14279]
- 120941872: U5 spliceosomal RNA [K14279]
- 120941873: U5 spliceosomal RNA [K14279]
- 120941874: U5 spliceosomal RNA [K14279]
- 120941875: U5 spliceosomal RNA [K14279]
- 120941876: U5 spliceosomal RNA [K14279]
- 120941877: U5 spliceosomal RNA [K14279]
- 120941878: U5 spliceosomal RNA [K14279]
- 120941879: U5 spliceosomal RNA [K14279]
- 120941880: U5 spliceosomal RNA [K14279]
- 120941881: U5 spliceosomal RNA [K14279]
- 120941882: U5 spliceosomal RNA [K14279]
- 120941883: U5 spliceosomal RNA [K14279]
- 120941884: U5 spliceosomal RNA [K14279]
- 120941885: U5 spliceosomal RNA [K14279]
- 120941886: U5 spliceosomal RNA [K14279]
- 120941887: U5 spliceosomal RNA [K14279]
- 120941888: U5 spliceosomal RNA [K14279]
- 120941889: U5 spliceosomal RNA [K14279]
- 120941890: U5 spliceosomal RNA [K14279]
- 120941891: U5 spliceosomal RNA [K14279]
- 120941892: U5 spliceosomal RNA [K14279]
- 120941893: U5 spliceosomal RNA [K14279]
- 120941894: U5 spliceosomal RNA [K14279]
- 120941895: U5 spliceosomal RNA [K14279]
- 120941896: U5 spliceosomal RNA [K14279]
- 120941897: U5 spliceosomal RNA [K14279]
- 120941898: U5 spliceosomal RNA [K14279]
- 120941899: U5 spliceosomal RNA [K14279]
- 120941900: U5 spliceosomal RNA [K14279]
- 120941901: U5 spliceosomal RNA [K14279]
- 120941902: U5 spliceosomal RNA [K14279]
- 120941903: U5 spliceosomal RNA [K14279]
- 120941904: U5 spliceosomal RNA [K14279]
- 120941905: U5 spliceosomal RNA [K14279]
- 120941907: U5 spliceosomal RNA [K14279]
- 120941908: U5 spliceosomal RNA [K14279]
- 120941909: U5 spliceosomal RNA [K14279]
- 120941910: U5 spliceosomal RNA [K14279]
- 120941911: U5 spliceosomal RNA [K14279]
- 120941912: U5 spliceosomal RNA [K14279]
- 120941913: U5 spliceosomal RNA [K14279]
- 120941914: U5 spliceosomal RNA [K14279]
- 120941915: U5 spliceosomal RNA [K14279]
- 120941916: U5 spliceosomal RNA [K14279]
- 120941917: U5 spliceosomal RNA [K14279]
- 120941918: U5 spliceosomal RNA [K14279]
- 120941919: U5 spliceosomal RNA [K14279]
- 120941920: U5 spliceosomal RNA [K14279]
- 120941921: U5 spliceosomal RNA [K14279]
- 120941922: U5 spliceosomal RNA [K14279]
- 120941923: U5 spliceosomal RNA [K14279]
- 120941924: U5 spliceosomal RNA [K14279]
- 120941925: U5 spliceosomal RNA [K14279]
- 120941926: U5 spliceosomal RNA [K14279]
- 120941927: U5 spliceosomal RNA [K14279]
- 120941928: U5 spliceosomal RNA [K14279]
- 120941929: U5 spliceosomal RNA [K14279]
- 120941930: U5 spliceosomal RNA [K14279]
- 120941931: U5 spliceosomal RNA [K14279]
- 120941933: U5 spliceosomal RNA [K14279]
- 120941934: U5 spliceosomal RNA [K14279]
- 120941935: U5 spliceosomal RNA [K14279]
- 120941936: U5 spliceosomal RNA [K14279]
- 120941937: U5 spliceosomal RNA [K14279]
- 120941938: U5 spliceosomal RNA [K14279]
- 120941939: U5 spliceosomal RNA [K14279]
- 120941940: U5 spliceosomal RNA [K14279]
- 120941941: U5 spliceosomal RNA [K14279]
- 120941942: U5 spliceosomal RNA [K14279]
- 120941943: U5 spliceosomal RNA [K14279]
- 120941944: U5 spliceosomal RNA [K14279]
- 120941945: U5 spliceosomal RNA [K14279]
- 120941946: U5 spliceosomal RNA [K14279]
- 120941947: U5 spliceosomal RNA [K14279]
- 120941949: U5 spliceosomal RNA [K14279]
- 120941950: U5 spliceosomal RNA [K14279]
- 120941951: U5 spliceosomal RNA [K14279]
- 120941952: U5 spliceosomal RNA [K14279]
- 120941953: U5 spliceosomal RNA [K14279]
- 120941954: U5 spliceosomal RNA [K14279]
- 120941955: U5 spliceosomal RNA [K14279]
- 120941956: U5 spliceosomal RNA [K14279]
- 120941957: U5 spliceosomal RNA [K14279]
- 120941958: U5 spliceosomal RNA [K14279]
- 120941959: U5 spliceosomal RNA [K14279]
- 120941960: U5 spliceosomal RNA [K14279]
- 120941961: U5 spliceosomal RNA [K14279]
- 120941962: U5 spliceosomal RNA [K14279]
- 120941963: U5 spliceosomal RNA [K14279]
- 120941964: U5 spliceosomal RNA [K14279]
- 120941965: U5 spliceosomal RNA [K14279]
- 120941966: U5 spliceosomal RNA [K14279]
- 120941967: U5 spliceosomal RNA [K14279]
- 120941968: U5 spliceosomal RNA [K14279]
- 120941969: U5 spliceosomal RNA [K14279]
- 120941970: U5 spliceosomal RNA [K14279]
- 120941971: U5 spliceosomal RNA [K14279]
- 120941972: U5 spliceosomal RNA [K14279]
- 120941974: U5 spliceosomal RNA [K14279]
- 120941975: U5 spliceosomal RNA [K14279]
- 120941976: U5 spliceosomal RNA [K14279]
- 120941977: U5 spliceosomal RNA [K14279]
- 120941978: U5 spliceosomal RNA [K14279]
- 120941979: U5 spliceosomal RNA [K14279]
- 120941980: U5 spliceosomal RNA [K14279]
- 120941981: U5 spliceosomal RNA [K14279]
- 120941982: U5 spliceosomal RNA [K14279]
- 120941983: U5 spliceosomal RNA [K14279]
- 120941984: U5 spliceosomal RNA [K14279]
- 120941985: U5 spliceosomal RNA [K14279]
- 120941986: U5 spliceosomal RNA [K14279]
- 120941987: U5 spliceosomal RNA [K14279]
- 120941988: U5 spliceosomal RNA [K14279]
- 120941990: U5 spliceosomal RNA [K14279]
- 120941991: U5 spliceosomal RNA [K14279]
- 120941992: U5 spliceosomal RNA [K14279]
- 120941993: U5 spliceosomal RNA [K14279]
- 120941994: U5 spliceosomal RNA [K14279]
- 120941995: U5 spliceosomal RNA [K14279]
- 120941996: U5 spliceosomal RNA [K14279]
- 120941997: U5 spliceosomal RNA [K14279]
- 120941998: U5 spliceosomal RNA [K14279]
- 120941999: U5 spliceosomal RNA [K14279]
- 120942000: U5 spliceosomal RNA [K14279]
- 120942001: U5 spliceosomal RNA [K14279]
- 120942002: U5 spliceosomal RNA [K14279]
- 120942003: U5 spliceosomal RNA [K14279]
- 120942004: U5 spliceosomal RNA [K14279]
- 120942006: U5 spliceosomal RNA [K14279]
- 120942007: U5 spliceosomal RNA [K14279]
- 120942008: U5 spliceosomal RNA [K14279]
- 120942009: U5 spliceosomal RNA [K14279]
- 120942010: U5 spliceosomal RNA [K14279]
- 120942011: U5 spliceosomal RNA [K14279]
- 120942012: U5 spliceosomal RNA [K14279]
- 120942013: U5 spliceosomal RNA [K14279]
- 120942014: U5 spliceosomal RNA [K14279]
- 120942015: U5 spliceosomal RNA [K14279]
- 120942016: U5 spliceosomal RNA [K14279]
- 120942017: U5 spliceosomal RNA [K14279]
- 120942018: U5 spliceosomal RNA [K14279]
- 120942019: U5 spliceosomal RNA [K14279]
- 120942020: U5 spliceosomal RNA [K14279]
- 120942022: U5 spliceosomal RNA [K14279]
- 120942023: U5 spliceosomal RNA [K14279]
- 120942024: U5 spliceosomal RNA [K14279]
- 120942025: U5 spliceosomal RNA [K14279]
- 120942026: U5 spliceosomal RNA [K14279]
- 120942027: U5 spliceosomal RNA [K14279]
- 120942028: U5 spliceosomal RNA [K14279]
- 120942029: U5 spliceosomal RNA [K14279]
- 120942030: U5 spliceosomal RNA [K14279]
- 120942031: U5 spliceosomal RNA [K14279]
- 120942032: U5 spliceosomal RNA [K14279]
- 120942033: U5 spliceosomal RNA [K14279]
- 120942034: U5 spliceosomal RNA [K14279]
- 120942035: U5 spliceosomal RNA [K14279]
- 120942036: U5 spliceosomal RNA [K14279]
- 120942038: U5 spliceosomal RNA [K14279]
- 120942039: U5 spliceosomal RNA [K14279]
- 120942040: U5 spliceosomal RNA [K14279]
- 120942041: U5 spliceosomal RNA [K14279]
- 120942042: U5 spliceosomal RNA [K14279]
- 120942043: U5 spliceosomal RNA [K14279]
- 120942044: U5 spliceosomal RNA [K14279]
- 120942045: U5 spliceosomal RNA [K14279]
- 120942046: U5 spliceosomal RNA [K14279]
- 120942047: U5 spliceosomal RNA [K14279]
- 120942048: U5 spliceosomal RNA [K14279]
- 120942049: U5 spliceosomal RNA [K14279]
- 120942050: U5 spliceosomal RNA [K14279]
- 120942051: U5 spliceosomal RNA [K14279]
- 120942052: U5 spliceosomal RNA [K14279]
- 120942054: U5 spliceosomal RNA [K14279]
- 120942056: U5 spliceosomal RNA [K14279]
- 120942057: U5 spliceosomal RNA [K14279]
- 120942058: U5 spliceosomal RNA [K14279]
- 120942059: U5 spliceosomal RNA [K14279]
- 120942060: U5 spliceosomal RNA [K14279]
- 120942061: U5 spliceosomal RNA [K14279]
- 120942062: U5 spliceosomal RNA [K14279]
- 120942063: U5 spliceosomal RNA [K14279]
- 120942064: U5 spliceosomal RNA [K14279]
- 120942065: U5 spliceosomal RNA [K14279]
- 120942066: U5 spliceosomal RNA [K14279]
- 120942067: U5 spliceosomal RNA [K14279]
- 120942068: U5 spliceosomal RNA [K14279]
- 120942069: U5 spliceosomal RNA [K14279]
- 120942070: U5 spliceosomal RNA [K14279]
- 120942071: U5 spliceosomal RNA [K14279]
- 120942072: U5 spliceosomal RNA [K14279]
- 120942073: U5 spliceosomal RNA [K14279]
- 120942074: U5 spliceosomal RNA [K14279]
- 120942075: U5 spliceosomal RNA [K14279]
- 120942076: U5 spliceosomal RNA [K14279]
- 120942263: U5 spliceosomal RNA [K14279]
- 120942264: U5 spliceosomal RNA [K14279]
- 120942265: U5 spliceosomal RNA [K14279]
- 120942266: U5 spliceosomal RNA [K14279]
- 120942267: U5 spliceosomal RNA [K14279]
- 120942268: U5 spliceosomal RNA [K14279]
- 120942269: U5 spliceosomal RNA [K14279]
- 120942270: U5 spliceosomal RNA [K14279]
- 120942271: U5 spliceosomal RNA [K14279]
- 120942273: U5 spliceosomal RNA [K14279]
- 120942274: U5 spliceosomal RNA [K14279]
- 120942275: U5 spliceosomal RNA [K14279]
- 120942276: U5 spliceosomal RNA [K14279]
- 120942277: U5 spliceosomal RNA [K14279]
- 120942278: U5 spliceosomal RNA [K14279]
- 120942279: U5 spliceosomal RNA [K14279]
- 120942280: U5 spliceosomal RNA [K14279]
- 120942281: U5 spliceosomal RNA [K14279]
- 120942282: U5 spliceosomal RNA [K14279]
- 120942283: U5 spliceosomal RNA [K14279]
- 120942284: U5 spliceosomal RNA [K14279]
- 120942285: U5 spliceosomal RNA [K14279]
- 120942286: U5 spliceosomal RNA [K14279]
- 120942287: U5 spliceosomal RNA [K14279]
- 120942289: U5 spliceosomal RNA [K14279]
- 120942290: U5 spliceosomal RNA [K14279]
- 120942291: U5 spliceosomal RNA [K14279]
- 120942292: U5 spliceosomal RNA [K14279]
- 120942293: U5 spliceosomal RNA [K14279]
- 120942294: U5 spliceosomal RNA [K14279]
- 120942295: U5 spliceosomal RNA [K14279]
- 120942296: U5 spliceosomal RNA [K14279]
- 120942297: U5 spliceosomal RNA [K14279]
- 120942298: U5 spliceosomal RNA [K14279]
- 120942299: U5 spliceosomal RNA [K14279]
- 120942300: U5 spliceosomal RNA [K14279]
- 120942301: U5 spliceosomal RNA [K14279]
- 120942302: U5 spliceosomal RNA [K14279]
- 120942303: U5 spliceosomal RNA [K14279]
- 120942304: U5 spliceosomal RNA [K14279]
- 120942305: U5 spliceosomal RNA [K14279]
- 120942306: U5 spliceosomal RNA [K14279]
- 120942307: U5 spliceosomal RNA [K14279]
- 120942308: U5 spliceosomal RNA [K14279]
- 120942309: U5 spliceosomal RNA [K14279]
- 120942310: U5 spliceosomal RNA [K14279]
- 120942311: U5 spliceosomal RNA [K14279]
- 120942312: U5 spliceosomal RNA [K14279]
- 120942313: U5 spliceosomal RNA [K14279]
- 120942314: U5 spliceosomal RNA [K14279]
- 120942315: U5 spliceosomal RNA [K14279]
- 120942316: U5 spliceosomal RNA [K14279]
- 120942317: U5 spliceosomal RNA [K14279]
- 120942318: U5 spliceosomal RNA [K14279]
- 120942320: U5 spliceosomal RNA [K14279]
- 120942321: U5 spliceosomal RNA [K14279]
- 120942322: U5 spliceosomal RNA [K14279]
- 120942323: U5 spliceosomal RNA [K14279]
- 120942324: U5 spliceosomal RNA [K14279]
- 120942325: U5 spliceosomal RNA [K14279]
- 120942326: U5 spliceosomal RNA [K14279]
- 120942327: U5 spliceosomal RNA [K14279]
- 120942328: U5 spliceosomal RNA [K14279]
- 120942329: U5 spliceosomal RNA [K14279]
- 120942330: U5 spliceosomal RNA [K14279]
- 120942331: U5 spliceosomal RNA [K14279]
- 120942332: U5 spliceosomal RNA [K14279]
- 120942333: U5 spliceosomal RNA [K14279]
- 120942334: U5 spliceosomal RNA [K14279]
- 120942335: U5 spliceosomal RNA [K14279]
- 120942336: U5 spliceosomal RNA [K14279]
- 120942337: U5 spliceosomal RNA [K14279]
- 120942338: U5 spliceosomal RNA [K14279]
- 120942339: U5 spliceosomal RNA [K14279]
- 120942341: U5 spliceosomal RNA [K14279]
- 120942342: U5 spliceosomal RNA [K14279]
- 120942343: U5 spliceosomal RNA [K14279]
- 120942344: U5 spliceosomal RNA [K14279]
- 120942345: U5 spliceosomal RNA [K14279]
- 120942346: U5 spliceosomal RNA [K14279]
- 120942347: U5 spliceosomal RNA [K14279]
- 120942348: U5 spliceosomal RNA [K14279]
- 120942349: U5 spliceosomal RNA [K14279]
- 120942350: U5 spliceosomal RNA [K14279]
- 120942351: U5 spliceosomal RNA [K14279]
- 120942352: U5 spliceosomal RNA [K14279]
- 120942353: U5 spliceosomal RNA [K14279]
- 120942354: U5 spliceosomal RNA [K14279]
- 120942356: U5 spliceosomal RNA [K14279]
- 120942357: U5 spliceosomal RNA [K14279]
- 120942358: U5 spliceosomal RNA [K14279]
- 120942359: U5 spliceosomal RNA [K14279]
- 120942360: U5 spliceosomal RNA [K14279]
- 120942361: U5 spliceosomal RNA [K14279]
- 120942362: U5 spliceosomal RNA [K14279]
- 120942363: U5 spliceosomal RNA [K14279]
- 120942364: U5 spliceosomal RNA [K14279]
- 120942365: U5 spliceosomal RNA [K14279]
- 120942366: U5 spliceosomal RNA [K14279]
- 120942367: U5 spliceosomal RNA [K14279]
- 120942368: U5 spliceosomal RNA [K14279]
- 120942369: U5 spliceosomal RNA [K14279]
- 120942370: U5 spliceosomal RNA [K14279]
- 120942371: U5 spliceosomal RNA [K14279]
- 120942372: U5 spliceosomal RNA [K14279]
- 120942373: U5 spliceosomal RNA [K14279]
- 120942374: U5 spliceosomal RNA [K14279]
- 120942375: U5 spliceosomal RNA [K14279]
- 120942376: U5 spliceosomal RNA [K14279]
- 120942377: U5 spliceosomal RNA [K14279]
- 120942378: U5 spliceosomal RNA [K14279]
- 120942379: U5 spliceosomal RNA [K14279]
- 120942380: U5 spliceosomal RNA [K14279]
- 120942381: U5 spliceosomal RNA [K14279]
- 120942382: U5 spliceosomal RNA [K14279]
- 120942383: U5 spliceosomal RNA [K14279]
- 120942384: U5 spliceosomal RNA [K14279]
- 120942385: U5 spliceosomal RNA [K14279]
- 120942386: U5 spliceosomal RNA [K14279]
- 120942387: U5 spliceosomal RNA [K14279]
- 120942388: U5 spliceosomal RNA [K14279]
- 120942389: U5 spliceosomal RNA [K14279]
- 120942390: U5 spliceosomal RNA [K14279]
- 120942392: U5 spliceosomal RNA [K14279]
- 120942393: U5 spliceosomal RNA [K14279]
- 120942394: U5 spliceosomal RNA [K14279]
- 120942395: U5 spliceosomal RNA [K14279]
- 120942396: U5 spliceosomal RNA [K14279]
- 120942397: U5 spliceosomal RNA [K14279]
- 120942398: U5 spliceosomal RNA [K14279]
- 120942399: U5 spliceosomal RNA [K14279]
- 120942400: U5 spliceosomal RNA [K14279]
- 120942401: U5 spliceosomal RNA [K14279]
- 120942402: U5 spliceosomal RNA [K14279]
- 120942403: U5 spliceosomal RNA [K14279]
- 120942404: U5 spliceosomal RNA [K14279]
- 120942405: U5 spliceosomal RNA [K14279]
- 120942406: U5 spliceosomal RNA [K14279]
- 120942407: U5 spliceosomal RNA [K14279]
- 120942408: U5 spliceosomal RNA [K14279]
- 120942409: U5 spliceosomal RNA [K14279]
- 120942410: U5 spliceosomal RNA [K14279]
- 120942411: U5 spliceosomal RNA [K14279]
- 120942412: U5 spliceosomal RNA [K14279]
- 120942413: U5 spliceosomal RNA [K14279]
- 120942414: U5 spliceosomal RNA [K14279]
- 120942415: U5 spliceosomal RNA [K14279]
- 120942416: U5 spliceosomal RNA [K14279]
- 120942417: U5 spliceosomal RNA [K14279]
- 120942418: U5 spliceosomal RNA [K14279]
- 120942419: U5 spliceosomal RNA [K14279]
- 120942420: U5 spliceosomal RNA [K14279]
- 120942421: U5 spliceosomal RNA [K14279]
- 120942422: U5 spliceosomal RNA [K14279]
- 120942423: U5 spliceosomal RNA [K14279]
- 120942424: U5 spliceosomal RNA [K14279]
- 120942425: U5 spliceosomal RNA [K14279]
- 120942426: U5 spliceosomal RNA [K14279]
- 120942427: U5 spliceosomal RNA [K14279]
- 120942428: U5 spliceosomal RNA [K14279]
- 120942429: U5 spliceosomal RNA [K14279]
- 120942430: U5 spliceosomal RNA [K14279]
- 120942431: U5 spliceosomal RNA [K14279]
- 120942433: U5 spliceosomal RNA [K14279]
- 120942434: U5 spliceosomal RNA [K14279]
- 120942435: U5 spliceosomal RNA [K14279]
- 120942436: U5 spliceosomal RNA [K14279]
- 120942437: U5 spliceosomal RNA [K14279]
- 120942438: U5 spliceosomal RNA [K14279]
- 120942439: U5 spliceosomal RNA [K14279]
- 120942440: U5 spliceosomal RNA [K14279]
- 120942441: U5 spliceosomal RNA [K14279]
- 120942442: U5 spliceosomal RNA [K14279]
- 120942443: U5 spliceosomal RNA [K14279]
- 120942445: U5 spliceosomal RNA [K14279]
- 120942446: U5 spliceosomal RNA [K14279]
- 120942447: U5 spliceosomal RNA [K14279]
- 120942449: U5 spliceosomal RNA [K14279]
- 120942450: U5 spliceosomal RNA [K14279]
- 120942451: U5 spliceosomal RNA [K14279]
- 120942452: U5 spliceosomal RNA [K14279]
- 120942453: U5 spliceosomal RNA [K14279]
- 120942454: U5 spliceosomal RNA [K14279]
- 120942455: U5 spliceosomal RNA [K14279]
- 120942456: U5 spliceosomal RNA [K14279]
- 120942457: U5 spliceosomal RNA [K14279]
- 120942458: U5 spliceosomal RNA [K14279]
- 120942459: U5 spliceosomal RNA [K14279]
- 120942460: U5 spliceosomal RNA [K14279]
- 120942461: U5 spliceosomal RNA [K14279]
- 120942462: U5 spliceosomal RNA [K14279]
- 120942463: U5 spliceosomal RNA [K14279]
- 120942464: U5 spliceosomal RNA [K14279]
- 120942465: U5 spliceosomal RNA [K14279]
- 120942466: U5 spliceosomal RNA [K14279]
- 120942467: U5 spliceosomal RNA [K14279]
- 120942468: U5 spliceosomal RNA [K14279]
- 120942469: U5 spliceosomal RNA [K14279]
- 120942470: U5 spliceosomal RNA [K14279]
- 120942471: U5 spliceosomal RNA [K14279]
- 120942472: U5 spliceosomal RNA [K14279]
- 120942473: U5 spliceosomal RNA [K14279]
- 120942474: U5 spliceosomal RNA [K14279]
- 120942475: U5 spliceosomal RNA [K14279]
- 120942476: U5 spliceosomal RNA [K14279]
- 120942477: U5 spliceosomal RNA [K14279]
- 120942478: U5 spliceosomal RNA [K14279]
- 120942479: U5 spliceosomal RNA [K14279]
- 120942480: U5 spliceosomal RNA [K14279]
- 120942481: U5 spliceosomal RNA [K14279]
- 120942482: U5 spliceosomal RNA [K14279]
- 120942483: U5 spliceosomal RNA [K14279]
- 120942484: U5 spliceosomal RNA [K14279]
- 120942485: U5 spliceosomal RNA [K14279]
- 120942486: U5 spliceosomal RNA [K14279]
- 120942487: U5 spliceosomal RNA [K14279]
- 120942488: U5 spliceosomal RNA [K14279]
- 120942489: U5 spliceosomal RNA [K14279]
- 120942490: U5 spliceosomal RNA [K14279]
- 120942491: U5 spliceosomal RNA [K14279]
- 120942492: U5 spliceosomal RNA [K14279]
- 120942493: U5 spliceosomal RNA [K14279]
- 120942495: U5 spliceosomal RNA [K14279]
- 120942496: U5 spliceosomal RNA [K14279]
- 120944543: U5 spliceosomal RNA [K14279]
- 120944544: U5 spliceosomal RNA [K14279]
- 120944545: U5 spliceosomal RNA [K14279]
- 120944546: U5 spliceosomal RNA [K14279]
- 120944547: U5 spliceosomal RNA [K14279]
- 120944548: U5 spliceosomal RNA [K14279]
- 120944549: U5 spliceosomal RNA [K14279]
- 120944550: U5 spliceosomal RNA [K14279]
- 120944552: U5 spliceosomal RNA [K14279]
- 120944553: U5 spliceosomal RNA [K14279]
- 120944555: U5 spliceosomal RNA [K14279]
- 120944556: U5 spliceosomal RNA [K14279]
- 120944557: U5 spliceosomal RNA [K14279]
- 120944558: U5 spliceosomal RNA [K14279]
- 120944559: U5 spliceosomal RNA [K14279]
- 120946329: U5 spliceosomal RNA [K14279]
- 120946331: U5 spliceosomal RNA [K14279]
- 120946332: U5 spliceosomal RNA [K14279]
- 120946334: U5 spliceosomal RNA [K14279]
- 120946335: U5 spliceosomal RNA [K14279]
- 120946336: U5 spliceosomal RNA [K14279]
- 120946337: U5 spliceosomal RNA [K14279]
- 120946338: U5 spliceosomal RNA [K14279]
- 120929733: U6 spliceosomal RNA [K14280]
- CASC3 (120918794): protein CASC3 isoform X1 [K14323]
- SRSF9 (120937147): serine/arginine-rich splicing factor 9 [K21123]
- CWC25 (120922753): pre-mRNA-splicing factor CWC25 [K28450]
- YJU2 (120911656): splicing factor YJU2 [K28527]
